Fatty acid activation in Erythrobacter longus DSM 6997
Subsystem of EMBL GEMs Erythrobacter longus DSM 6997, a genome-scale metabolic model of Erythrobacter longus DSM 6997. It holds 5 reactions and 6 genes.
The model file names no subsystems; reactions are grouped by the subsystem or pathway that their identifiers have in BiGG, VMH, KEGG or MetaCyc, so a group may be only a fragment of its pathway.

1. Fatty acid  CoA ligase  hexadecanoate, EC 6.2.1.3
   ATP + Coenzyme A + Hexadecanoate (n-C16:0) → AMP + Palmitoyl-CoA (n-C16:0CoA) + Diphosphate  (cytosol)
   Genes: WP_034959685.1 or WP_034960629.1 or WP_034960698.1 or WP_034961335.1 or WP_051699040.1 or WP_081853372.1

2. Fatty acid  CoA ligase  hexadecenoate
   ATP + Coenzyme A + Hexadecenoate (n-C16:1) → AMP + Hexadecenoyl-CoA (n-C16:1CoA) + Diphosphate  (cytosol)
   Genes: WP_034959685.1 or WP_034960629.1 or WP_051699040.1 or WP_081853372.1

3. Fatty acid  CoA ligase  octadecanoate, EC 6.2.1.3
   ATP + Coenzyme A + Octadecanoate (n-C18:0) → AMP + Diphosphate + Stearoyl-CoA (n-C18:0CoA)  (cytosol)
   Genes: WP_081853372.1

4. Fatty acid  CoA ligase  octadecenoate
   ATP + Coenzyme A + Octadecenoate (n-C18:1) → AMP + Octadecenoyl-CoA (n-C18:1CoA) + Diphosphate  (cytosol)
   Genes: WP_034959685.1 or WP_034960629.1 or WP_051699040.1 or WP_081853372.1

5. Fatty-acid--CoA ligase (octanoate), EC 6.2.1.3
   ATP + Coenzyme A + Octanoate (n-C8:0) → AMP + Octanoyl-CoA (n-C8:0CoA) + Diphosphate  (cytosol)
   Genes: WP_034961335.1 or WP_081853372.1